Regulon: LOC_Os02g51670 targets
Species: Oryza sativa Japonica Group
Database: PlantRegMap

Genes with the motif in their promoter (1190):
LOC_Os02g26830, LOC_Os10g14930, LOC_Os03g23950, LOC_Os03g45800, LOC_Os02g02520, LOC_Os04g56900, LOC_Os10g28870, LOC_Os01g29507, LOC_Os09g20300, LOC_Os08g29750, LOC_Os09g04130, LOC_Os09g37660, LOC_Os12g07870, LOC_Os12g41980, LOC_Os01g05030, LOC_Os03g62690, LOC_Os08g14220, LOC_Os11g32950, LOC_Os06g45140, LOC_Os11g04800, LOC_Os04g56400, LOC_Os12g09820, LOC_Os05g22300, LOC_Os09g36130, LOC_Os06g11130,
LOC_Os04g53330, LOC_Os05g26800, LOC_Os03g29240, LOC_Os04g07380, LOC_Os12g26050, LOC_Os02g39130, LOC_Os06g37290, LOC_Os05g46874, LOC_Os02g31150, LOC_Os05g39470, LOC_Os06g04230, LOC_Os02g26940, LOC_Os01g15330, LOC_Os12g11830, LOC_Os12g08290, LOC_Os10g33450, LOC_Os03g08550, LOC_Os08g06780, LOC_Os03g56380, LOC_Os06g21030, LOC_Os11g14410, LOC_Os05g25290, LOC_Os01g24760, LOC_Os10g25160, LOC_Os07g39340,
LOC_Os01g12460, LOC_Os03g14050, LOC_Os03g05750, LOC_Os01g03270, LOC_Os10g04720, LOC_Os02g19650, LOC_Os04g54210, LOC_Os06g47780, LOC_Os12g01570, LOC_Os01g45710, LOC_Os06g02730, LOC_Os03g42590, LOC_Os05g33920, LOC_Os01g71624, LOC_Os10g17920, LOC_Os06g20060, LOC_Os08g11970, LOC_Os07g09430, LOC_Os10g30130, LOC_Os07g40404, LOC_Os06g15260, LOC_Os03g63700, LOC_Os11g20370, LOC_Os06g24670, LOC_Os08g06470,
LOC_Os03g50150, LOC_Os07g41660, LOC_Os06g35550, LOC_Os08g27660, LOC_Os12g08240, LOC_Os08g27674, LOC_Os07g20150, LOC_Os05g28930, LOC_Os04g48690, LOC_Os07g14620, LOC_Os10g06760, LOC_Os01g71800, LOC_Os11g25874, LOC_Os05g10530, LOC_Os05g42060, LOC_Os06g11050, LOC_Os08g23670, LOC_Os03g14258, LOC_Os04g55280, LOC_Os10g31790, LOC_Os06g02230, LOC_Os03g36640, LOC_Os04g10340, LOC_Os06g47020, LOC_Os12g36820,
LOC_Os03g27980, LOC_Os11g02480, LOC_Os02g35300, LOC_Os12g06360, LOC_Os09g06360, LOC_Os06g24520, LOC_Os02g40210, LOC_Os01g49970, LOC_Os12g13460, LOC_Os05g37010, LOC_Os02g39010, LOC_Os10g28580, LOC_Os04g20430, LOC_Os02g26270, LOC_Os06g22590, LOC_Os12g40820, LOC_Os04g49220, LOC_Os02g02970, LOC_Os11g26450, LOC_Os01g32530, LOC_Os01g39080, LOC_Os04g11610, LOC_Os06g21099, LOC_Os06g07440, LOC_Os03g49610,
LOC_Os01g24720, LOC_Os12g03190, LOC_Os02g14540, ChrUn.fgenesh.gene.80, LOC_Os03g55310, LOC_Os01g47360, LOC_Os03g56760, LOC_Os03g57170, LOC_Os01g01950, LOC_Os03g49110, LOC_Os09g16370, LOC_Os12g16000, LOC_Os10g36190, LOC_Os06g50400, CWZF7, LOC_Os07g13980, LOC_Os08g35680, LOC_Os02g54410, LOC_Os12g14320, LOC_Os07g19080, LOC_Os01g10880, LOC_Os07g20360, LOC_Os10g35740, LOC_Os11g31950, LOC_Os03g21160,
LOC_Os10g33960, LOC_Os03g24230, LOC_Os03g42850, LOC_Os03g36770, LOC_Os09g09940, LOC_Os01g18530, LOC_Os06g06740, LOC_Os06g03980, LOC_Os06g28860, LOC_Os08g10150, LOC_Os01g48140, LOC_Os05g25670, LOC_Os02g38470, LOC_Os04g41140, LOC_Os09g39230, LOC_Os09g25390, LOC_Os01g52720, LOC_Os05g38210, LOC_Os05g42270, LOC_Os04g17140, LOC_Os02g07840, LOC_Os01g16780, LOC_Os02g40050, LOC_Os09g12080, LOC_Os11g20020,
LOC_Os12g41956, LOC_Os01g66870, LOC_Os11g37040, LOC_Os08g40070, LOC_Os06g08250, LOC_Os07g34940, LOC_Os09g36110, LOC_Os08g20480, LOC_Os08g37260, LOC_Os04g54920, LOC_Os06g47420, LOC_Os12g32820, LOC_Os08g43110, LOC_Os03g33074, LOC_Os02g10794, LOC_Os12g06950, LOC_Os01g57324, LOC_Os01g29250, LOC_Os11g01350, LOC_Os02g39950, LOC_Os05g43330, LOC_Os07g43604, LOC_Os06g45210, LOC_Os02g46080, LOC_Os03g09030,
LOC_Os05g27280, LOC_Os11g34690, LOC_Os06g18780, LOC_Os04g49954, LOC_Os06g27860, LOC_Os11g37460, LOC_Os01g63030, LOC_Os04g57690, LOC_Os08g40940, LOC_Os05g33690, LOC_Os04g42189, LOC_Os06g47010, LOC_Os01g18400, LOC_Os08g30230, LOC_Os03g25314, LOC_Os10g35400, LOC_Os10g31700, LOC_Os03g61710, LOC_Os11g25280, LOC_Os06g17480, LOC_Os10g24040, LOC_Os06g05950, LOC_Os02g26170, LOC_Os12g33415, LOC_Os01g25910,
LOC_Os07g10190, LOC_Os01g20930, LOC_Os09g32770, LOC_Os05g13710, LOC_Os06g22560, LOC_Os03g12570, LOC_Os03g43140, LOC_Os10g30650, LOC_Os11g19980, LOC_Os01g19580, LOC_Os05g46390, LOC_Os07g34870, LOC_Os08g37050, LOC_Os04g40475, LOC_Os01g12240, LOC_Os09g23740, LOC_Os03g46130, LOC_Os05g49280, LOC_Os01g15120, LOC_Os04g35760, LOC_Os03g07970, LOC_Os08g40510, LOC_Os01g33000, LOC_Os08g30620, LOC_Os02g12880,
LOC_Os09g14850, LOC_Os06g42690, LOC_Os08g24910, LOC_Os02g29520, LOC_Os04g22220, LOC_Os08g01460, LOC_Os03g29224, LOC_Os10g02160, LOC_Os10g21380, LOC_Os06g44230, LOC_Os04g41150, LOC_Os08g30400, LOC_Os02g30800, LOC_Os10g30080, LOC_Os09g17620, LOC_Os01g28690, LOC_Os08g35770, LOC_Os05g02870, LOC_Os01g45070, LOC_Os10g35710, LOC_Os02g04660, LOC_Os05g20430, LOC_Os10g18990, LOC_Os05g33960, LOC_Os03g63554,
LOC_Os10g34640, LOC_Os06g39890, LOC_Os09g15350, LOC_Os03g49200, LOC_Os04g40490, LOC_Os06g36370, LOC_Os07g30070, LOC_Os09g20880, LOC_Os07g37760, LOC_Os05g35860, LOC_Os06g45184, LOC_Os07g18290, LOC_Os08g05510, LOC_Os04g08828, LOC_Os08g03280, LOC_Os06g04670, LOC_Os02g09650, LOC_Os11g30850, LOC_Os09g32968, LOC_Os08g39100, LOC_Os03g07340, LOC_Os03g22890, LOC_Os09g24500, LOC_Os10g37260, LOC_Os01g18310,
LOC_Os01g21600, LOC_Os03g20110, LOC_Os07g08090, LOC_Os04g28370, LOC_Os01g15550, LOC_Os04g11490, LOC_Os07g40840, LOC_Os08g17250, LOC_Os07g41390, LOC_Os02g39100, LOC_Os11g28360, LOC_Os01g40770, LOC_Os02g19990, LOC_Os03g46770, LOC_Os04g40750, LOC_Os06g36490, LOC_Os10g31810, LOC_Os05g30870, LOC_Os04g20260, LOC_Os02g34210, LOC_Os02g12450, LOC_Os02g18190, LOC_Os02g24500, LOC_Os05g34080, LOC_Os02g44730,
LOC_Os01g16800, LOC_Os03g64010, LOC_Os11g39240, LOC_Os06g17100, LOC_Os05g39100, LOC_Os06g23050, LOC_Os11g10670, LOC_Os10g10530, LOC_Os07g23770, LOC_Os02g52410, LOC_Os11g29950, LOC_Os04g29469, LOC_Os07g42150, LOC_Os03g25410, LOC_Os11g03100, LOC_Os10g36180, LOC_Os03g22240, LOC_Os03g03390, LOC_Os10g37600, LOC_Os06g29790, LOC_Os03g53550, LOC_Os09g03640, LOC_Os06g40420, LOC_Os07g16210, LOC_Os09g32972,
LOC_Os10g22990, LOC_Os09g37600, LOC_Os01g26160, LOC_Os07g24630, LOC_Os03g31570, LOC_Os01g65920, LOC_Os11g39650, LOC_Os09g21500, LOC_Os02g24050, LOC_Os02g28140, LOC_Os01g33060, LOC_Os07g09590, LOC_Os03g47240, LOC_Os10g24760, LOC_Os10g31370, LOC_Os07g33640, LOC_Os02g47610, LOC_Os08g22006, LOC_Os02g26294, LOC_Os07g10000, LOC_Os03g13920, LOC_Os05g07000, LOC_Os10g05960, LOC_Os06g22690, LOC_Os02g31922,
LOC_Os05g05340, LOC_Os04g05580, LOC_Os10g03640, LOC_Os05g34830, LOC_Os12g24760, LOC_Os02g05190, LOC_Os12g31690, LOC_Os10g40840, LOC_Os02g18620, LOC_Os07g28590, LOC_Os03g01222, LOC_Os04g47660, LOC_Os03g46790, LOC_Os06g40670, LOC_Os03g05740, LOC_Os09g22140, LOC_Os08g22080, LOC_Os07g29620, LOC_Os12g35670, LOC_Os11g48030, LOC_Os05g10570, LOC_Os04g19330, LOC_Os08g28280, LOC_Os10g22250, LOC_Os10g24030,
LOC_Os01g68330, LOC_Os09g34340, LOC_Os02g23860, LOC_Os01g58800, LOC_Os10g06510, LOC_Os10g26630, LOC_Os08g43040, LOC_Os08g32030, LOC_Os06g22770, LOC_Os02g07320, LOC_Os01g10010, LOC_Os07g26270, LOC_Os05g04130, LOC_Os11g30500, LOC_Os08g05610, LOC_Os07g02720, LOC_Os02g27920, LOC_Os05g17370, LOC_Os08g21680, LOC_Os05g18360, LOC_Os01g57294, LOC_Os08g34730, LOC_Os10g23990, LOC_Os02g02510, LOC_Os05g11140,
LOC_Os04g52980, LOC_Os07g08870, LOC_Os08g22910, LOC_Os01g39340, LOC_Os01g14340, LOC_Os11g16300, LOC_Os07g18540, LOC_Os07g29190, LOC_Os07g25640, LOC_Os05g37880, LOC_Os03g26850, LOC_Os01g42400, LOC_Os11g16320, LOC_Os02g44060, LOC_Os01g28800, LOC_Os11g40760, LOC_Os11g40830, LOC_Os01g10100, LOC_Os02g22200, LOC_Os05g32250, LOC_Os02g19030, LOC_Os02g32660, LOC_Os04g48810, LOC_Os12g43020, LOC_Os11g31690,
LOC_Os08g40410, LOC_Os09g20790, LOC_Os11g02090, LOC_Os03g21030, LOC_Os08g38240, LOC_Os06g49790, LOC_Os12g14860, LOC_Os07g29640, LOC_Os03g33790, LOC_Os02g34120, LOC_Os03g53890, LOC_Os12g08760, LOC_Os01g31990, LOC_Os03g11030, LOC_Os03g21050, LOC_Os05g48620, LOC_Os02g04730, LOC_Os01g53850, LOC_Os05g38910, LOC_Os02g37109, LOC_Os02g28260, LOC_Os02g07060, LOC_Os06g23770, LOC_Os03g11290, LOC_Os02g07990,
LOC_Os06g37160, LOC_Os02g29820, LOC_Os01g19820, LOC_Os12g08700, LOC_Os04g02870, LOC_Os04g40940, LOC_Os04g44060, LOC_Os12g08680, LOC_Os02g30830, LOC_Os06g14940, LOC_Os01g32000, LOC_Os08g20492, LOC_Os06g23620, LOC_Os06g30790, LOC_Os11g09800, LOC_Os03g12680, LOC_Os06g24780, LOC_Os01g34960, LOC_Os02g26080, LOC_Os10g22570, LOC_Os12g22110, LOC_Os08g02690, LOC_Os08g02960, LOC_Os12g13150, LOC_Os07g02030,
LOC_Os10g35270, LOC_Os02g08540, LOC_Os08g30820, LOC_Os02g13060, LOC_Os02g39384, LOC_Os09g21919, LOC_Os01g41250, LOC_Os09g02070, LOC_Os02g58640, LOC_Os09g25320, LOC_Os05g42380, LOC_Os01g53630, LOC_Os12g42580, LOC_Os03g01450, LOC_Os08g08020, LOC_Os04g11200, LOC_Os06g37870, LOC_Os01g05020, LOC_Os01g36110, LOC_Os04g13790, LOC_Os05g44030, LOC_Os01g11240, LOC_Os04g12110, LOC_Os11g02630, LOC_Os01g42030,
LOC_Os03g02830, LOC_Os12g12620, LOC_Os01g03900, LOC_Os08g20750, LOC_Os03g49510, LOC_Os02g50940, LOC_Os02g03810, LOC_Os08g14230, LOC_Os10g38386, LOC_Os03g24760, LOC_Os03g49410, LOC_Os01g45900, LOC_Os12g15450, LOC_Os01g12220, LOC_Os01g37832, LOC_Os03g48340, LOC_Os11g19940, LOC_Os10g29050, LOC_Os03g51930, LOC_Os06g28680, LOC_Os04g04050, LOC_Os05g38860, LOC_Os12g41030, LOC_Os12g08450, LOC_Os12g41634,
LOC_Os03g22760, LOC_Os06g07450, LOC_Os12g10820, LOC_Os03g59420, LOC_Os08g43090, LOC_Os06g33130, LOC_Os03g52090, LOC_Os05g51990, LOC_Os09g28200, LOC_Os08g13980, LOC_Os05g02564, LOC_Os04g42120, LOC_Os10g35460, LOC_Os09g06450, LOC_Os05g37680, LOC_Os01g62180, LOC_Os06g19370, LOC_Os04g38274, LOC_Os02g19804, LOC_Os02g49810, LOC_Os03g11960, LOC_Os04g17530, LOC_Os04g29080, LOC_Os03g15920, LOC_Os04g26730,
LOC_Os11g38150, LOC_Os12g04850, LOC_Os11g01800, LOC_Os10g11970, LOC_Os02g22410, LOC_Os03g24184, LOC_Os01g74600, LOC_Os03g02300, LOC_Os01g07610, LOC_Os03g15930, LOC_Os06g34930, LOC_Os06g07210, LOC_Os11g29780, LOC_Os01g16000, LOC_Os01g68589, LOC_Os12g37430, LOC_Os01g62560, LOC_Os04g09330, LOC_Os06g07941, LOC_Os06g40784, LOC_Os08g27420, LOC_Os11g18510, LOC_Os10g31770, LOC_Os12g10360, LOC_Os06g08041,
LOC_Os02g15810, LOC_Os10g08240, LOC_Os05g01920, LOC_Os06g12780, LOC_Os08g27290, LOC_Os12g03450, LOC_Os01g51790, LOC_Os08g35130, LOC_Os05g50310, LOC_Os10g22970, LOC_Os11g26440, LOC_Os08g26300, LOC_Os12g43140, LOC_Os11g34130, LOC_Os07g08060, LOC_Os06g40220, LOC_Os05g45930, LOC_Os07g09470, LOC_Os09g10290, LOC_Os05g08610, LOC_Os04g52760, LOC_Os10g26540, ChrUn.fgenesh.gene.74, LOC_Os01g57620, LOC_Os11g11720,
LOC_Os02g45470, LOC_Os02g19520, LOC_Os09g09930, LOC_Os05g48170, LOC_Os04g53250, LOC_Os07g33200, LOC_Os02g12620, LOC_Os03g59580, LOC_Os09g07860, LOC_Os01g15380, LOC_Os07g11070, LOC_Os09g04120, LOC_Os03g14070, LOC_Os08g45140, LOC_Os05g31620, LOC_Os12g10390, LOC_Os02g47890, LOC_Os05g38090, LOC_Os09g30990, LOC_Os06g03840, LOC_Os01g04590, LOC_Os04g44790, LOC_Os08g37120, LOC_Os11g10530, LOC_Os01g10910,
LOC_Os02g13770, LOC_Os09g06880, LOC_Os09g24840, LOC_Os10g34030, LOC_Os03g57620, LOC_Os09g08464, LOC_Os01g73880, LOC_Os07g35260, LOC_Os09g32430, LOC_Os12g17290, LOC_Os03g08440, LOC_Os03g36290, LOC_Os04g47900, LOC_Os11g07280, LOC_Os02g27830, LOC_Os12g41420, LOC_Os11g05630, LOC_Os09g10810, LOC_Os04g22940, LOC_Os11g45410, LOC_Os05g14840, LOC_Os03g48890, LOC_Os03g61600, LOC_Os01g21510, LOC_Os09g03210,
LOC_Os01g04670, LOC_Os01g73740, LOC_Os11g16660, LOC_Os03g02980, LOC_Os10g41829, LOC_Os03g57270, LOC_Os12g09020, LOC_Os04g24165, LOC_Os02g42585, LOC_Os01g25220, LOC_Os02g47470, LOC_Os09g37930, LOC_Os02g32380, LOC_Os02g58380, LOC_Os06g02040, LOC_Os06g09570, LOC_Os12g08150, LOC_Os01g21920, LOC_Os03g19090, LOC_Os01g53360, LOC_Os03g18910, LOC_Os04g04640, LOC_Os12g35364, LOC_Os02g57780, LOC_Os04g40150,
LOC_Os04g24120, LOC_Os04g54940, LOC_Os07g09420, LOC_Os02g14660, LOC_Os04g17080, LOC_Os04g19770, LOC_Os09g22010, LOC_Os02g42210, LOC_Os02g36510, LOC_Os10g13980, LOC_Os05g44270, LOC_Os05g27490, LOC_Os12g20260, LOC_Os12g02050, LOC_Os01g01970, LOC_Os06g01990, LOC_Os02g32070, LOC_Os07g41370, LOC_Os01g64800, LOC_Os12g07990, LOC_Os01g51430, LOC_Os05g36030, LOC_Os11g44450, LOC_Os07g38650, LOC_Os01g36320,
LOC_Os04g41480, LOC_Os09g09210, LOC_Os07g46400, LOC_Os06g23380, LOC_Os03g19010, LOC_Os03g01460, LOC_Os03g17980, LOC_Os03g31170, LOC_Os02g56590, LOC_Os11g01950, LOC_Os05g04420, LOC_Os11g45290, LOC_Os03g08860, LOC_Os02g35470, LOC_Os10g17990, LOC_Os09g13170, LOC_Os12g07430, LOC_Os07g38740, LOC_Os05g32500, LOC_Os01g40990, ChrSy.fgenesh.gene.46, LOC_Os06g38090, LOC_Os10g01760, LOC_Os09g13160, LOC_Os02g17460,
LOC_Os04g56040, LOC_Os02g09540, LOC_Os09g11910, LOC_Os01g13130, LOC_Os01g36480, LOC_Os12g31800, LOC_Os03g47420, LOC_Os02g07150, LOC_Os07g39420, LOC_Os05g49680, LOC_Os05g09640, LOC_Os01g35184, LOC_Os12g04840, LOC_Os06g12960, LOC_Os06g05010, LOC_Os10g25540, LOC_Os10g13560, LOC_Os10g29740, LOC_Os08g27860, LOC_Os04g05190, LOC_Os03g37460, LOC_Os05g25380, LOC_Os01g44180, LOC_Os09g10860, LOC_Os06g02680,
LOC_Os06g19630, LOC_Os03g14254, LOC_Os12g40360, LOC_Os10g25270, LOC_Os04g19700, LOC_Os04g12790, LOC_Os03g46310, LOC_Os08g20440, LOC_Os05g35430, LOC_Os11g41875, LOC_Os02g16500, LOC_Os03g40070, LOC_Os06g27940, LOC_Os01g65900, LOC_Os06g10510, LOC_Os11g06410, LOC_Os11g26795, LOC_Os03g05680, LOC_Os04g33060, LOC_Os10g13370, LOC_Os01g43274, LOC_Os01g66890, LOC_Os02g34200, LOC_Os05g44640, LOC_Os10g27260,
LOC_Os03g18540, LOC_Os04g47150, ChrUn.fgenesh.gene.33, LOC_Os07g27110, LOC_Os02g04800, LOC_Os04g21910, LOC_Os06g35600, LOC_Os08g40560, LOC_Os01g61335, LOC_Os12g18430, LOC_Os12g13600, LOC_Os12g01700, LOC_Os10g32250, LOC_Os12g35080, LOC_Os04g48780, LOC_Os01g42460, LOC_Os10g42800, LOC_Os03g40260, LOC_Os05g29780, LOC_Os07g25790, LOC_Os02g16709, LOC_Os03g45510, LOC_Os06g02690, LOC_Os03g53450, LOC_Os04g54880,
LOC_Os01g06040, LOC_Os11g40080, LOC_Os11g25350, LOC_Os12g04020, LOC_Os06g06730, LOC_Os01g33050, LOC_Os04g23799, LOC_Os10g21830, LOC_Os05g18640, LOC_Os12g17820, LOC_Os07g32810, LOC_Os12g27320, LOC_Os04g33640, LOC_Os10g14940, LOC_Os10g31760, LOC_Os08g40100, LOC_Os05g31360, LOC_Os02g35160, LOC_Os10g36130, LOC_Os07g12050, LOC_Os10g32950, LOC_Os05g46800, LOC_Os01g68370, LOC_Os01g56190, LOC_Os03g59160,
LOC_Os08g39810, LOC_Os10g34884, LOC_Os03g63770, LOC_Os05g06460, LOC_Os08g06710, LOC_Os01g54714, LOC_Os02g44900, LOC_Os02g24720, LOC_Os08g40360, LOC_Os03g58790, LOC_Os06g48920, LOC_Os09g07990, LOC_Os01g69970, LOC_Os02g20970, LOC_Os02g26280, LOC_Os05g03780, LOC_Os03g16110, LOC_Os02g36000, LOC_Os06g13630, LOC_Os01g10080, LOC_Os09g04140, LOC_Os07g15560, LOC_Os12g22020, LOC_Os10g39190, LOC_Os09g39260,
LOC_Os03g10260, LOC_Os02g36800, LOC_Os10g18180, LOC_Os07g12790, LOC_Os10g21800, LOC_Os03g60220, LOC_Os02g28400, LOC_Os10g18350, LOC_Os09g14200, LOC_Os09g12330, LOC_Os12g25530, LOC_Os03g12980, LOC_Os03g24120, LOC_Os01g26980, LOC_Os09g19950, LOC_Os03g28000, LOC_Os08g07640, LOC_Os08g33190, LOC_Os11g17350, LOC_Os01g38580, LOC_Os05g22530, LOC_Os06g29360, LOC_Os04g44670, LOC_Os04g40620, LOC_Os11g43950,
LOC_Os01g38500, LOC_Os02g50460, LOC_Os02g52210, LOC_Os05g48590, LOC_Os02g52460, LOC_Os11g44510, LOC_Os07g15860, LOC_Os04g18310, LOC_Os08g01600, LOC_Os12g03610, LOC_Os01g42700, LOC_Os01g22860, LOC_Os12g32090, LOC_Os02g19790, LOC_Os02g57770, LOC_Os10g37530, LOC_Os07g23200, LOC_Os09g16480, LOC_Os11g29910, LOC_Os01g10930, LOC_Os01g09230, LOC_Os05g04630, LOC_Os02g10490, LOC_Os04g12850, LOC_Os11g02830,
LOC_Os01g20030, LOC_Os01g40030, LOC_Os01g37380, LOC_Os08g43730, LOC_Os12g41350, LOC_Os09g02240, LOC_Os01g63010, LOC_Os02g43380, LOC_Os04g10380, LOC_Os04g10550, LOC_Os09g34020, LOC_Os11g34780, LOC_Os10g20180, LOC_Os03g26500, LOC_Os02g25960, LOC_Os05g47450, LOC_Os03g19040, LOC_Os06g17090, LOC_Os09g23880, LOC_Os02g55360, LOC_Os03g11240, LOC_Os01g40360, LOC_Os03g17890, LOC_Os03g20570, LOC_Os07g16510,
LOC_Os09g17130, LOC_Os12g01810, LOC_Os02g51780, LOC_Os04g02850, LOC_Os04g13800, LOC_Os01g14750, LOC_Os01g72920, LOC_Os02g30820, LOC_Os09g11440, LOC_Os03g62510, LOC_Os07g15640, LOC_Os05g51900, LOC_Os08g14460, LOC_Os08g09320, MHZ4, LOC_Os08g03676, LOC_Os02g32590, LOC_Os08g38830, LOC_Os05g04120, LOC_Os02g16680, LOC_Os01g42880, LOC_Os01g53610, LOC_Os03g04460, LOC_Os06g39380, LOC_Os08g04150,
LOC_Os09g02700, LOC_Os03g49380, LOC_Os06g03350, LOC_Os04g57370, LOC_Os01g66000, LOC_Os03g01280, LOC_Os08g28410, LOC_Os02g10750, LOC_Os01g14060, LOC_Os01g33770, LOC_Os08g27200, LOC_Os03g38880, LOC_Os08g13510, LOC_Os04g29140, LOC_Os06g04280, LOC_Os06g43450, LOC_Os04g12710, LOC_Os09g38310, LOC_Os08g16150, LOC_Os01g66960, LOC_Os09g08460, LOC_Os09g28710, LOC_Os10g06890, LOC_Os06g05020, LOC_Os02g45000,
LOC_Os08g22900, LOC_Os08g11270, LOC_Os03g48230, LOC_Os06g42210, LOC_Os06g41830, LOC_Os06g42050, LOC_Os01g62950, LOC_Os02g37170, LOC_Os02g30230, LOC_Os09g36950, LOC_Os11g37000, LOC_Os10g18740, LOC_Os05g10320, LOC_Os03g20040, LOC_Os10g24890, LOC_Os05g38300, LOC_Os04g09730, LOC_Os11g40674, LOC_Os04g40720, LOC_Os01g07880, LOC_Os03g42320, LOC_Os08g01370, LOC_Os03g63690, LOC_Os07g37960, LOC_Os04g58630,
LOC_Os02g39390, LOC_Os01g54070, LOC_Os04g30620, LOC_Os01g64870, LOC_Os04g07100, LOC_Os09g37012, LOC_Os10g04230, LOC_Os06g30530, LOC_Os02g52660, LOC_Os03g07490, LOC_Os12g08390, LOC_Os08g31649, LOC_Os11g34150, LOC_Os01g19529, LOC_Os03g51320, LOC_Os11g06930, LOC_Os06g19690, LOC_Os11g21960, LOC_Os02g53400, LOC_Os03g14760, LOC_Os01g72610, LOC_Os10g15170, LOC_Os04g56030, LOC_Os10g21390, LOC_Os04g45620,
LOC_Os01g15520, LOC_Os12g15900, LOC_Os03g41050, LOC_Os02g15020, LOC_Os08g14510, LOC_Os01g48680, LOC_Os11g07640, LOC_Os03g59040, LOC_Os12g08060, LOC_Os11g08520, LOC_Os04g52680, LOC_Os03g62100, LOC_Os07g39270, LOC_Os05g38890, LOC_Os06g29110, LOC_Os02g24230, LOC_Os05g02460, LOC_Os04g28630, LOC_Os04g14860, LOC_Os10g07180, LOC_Os03g02750, LOC_Os07g08440, LOC_Os10g30760, LOC_Os04g46620, LOC_Os06g02410,
LOC_Os02g28670, LOC_Os06g23970, LOC_Os06g11900, AGPS2, LOC_Os06g49200, LOC_Os01g71780, LOC_Os01g72360, LOC_Os01g23550, LOC_Os04g40330, LOC_Os04g25290, LOC_Os12g22500, LOC_Os09g28970, LOC_Os09g38560, LOC_Os09g15130, LOC_Os05g30695, LOC_Os05g38980, LOC_Os11g40750, LOC_Os04g30220, LOC_Os01g50110, LOC_Os03g41438, LOC_Os02g06980, LOC_Os02g49740, LOC_Os01g37200, LOC_Os07g05230, LOC_Os10g35260,
LOC_Os03g32580, LOC_Os11g44900, LOC_Os04g26090, LOC_Os09g29010, LOC_Os01g02480, LOC_Os07g45100, LOC_Os07g12460, LOC_Os06g12480, LOC_Os05g39390, LOC_Os04g28280, LOC_Os07g17360, LOC_Os11g07320, LOC_Os09g28300, LOC_Os01g68960, LOC_Os10g07622, LOC_Os12g36050, LOC_Os06g46520, LOC_Os05g43050, LOC_Os10g02430, LOC_Os06g15280, LOC_Os03g45990, LOC_Os12g07270, LOC_Os12g34360, LOC_Os02g30030, LOC_Os07g40360,
LOC_Os08g14660, LOC_Os11g26840, LOC_Os02g20990, LOC_Os03g37720, LOC_Os11g33010, LOC_Os10g41410, LOC_Os05g49684, LOC_Os04g11710, LOC_Os12g05630, LOC_Os02g55000, LOC_Os05g27170, LOC_Os02g48300, LOC_Os10g31520, LOC_Os03g33780, LOC_Os04g11600, LOC_Os12g21930, LOC_Os09g28680, LOC_Os12g12115, LOC_Os03g01500, LOC_Os01g07190, LOC_Os11g38330, LOC_Os11g14070, LOC_Os02g10090, LOC_Os10g27320, LOC_Os04g23400,
LOC_Os08g23780, LOC_Os01g34790, LOC_Os05g07320, LOC_Os08g37950, ChrUn.fgenesh.gene.69, LOC_Os04g28580, LOC_Os02g33420, LOC_Os03g44310, LOC_Os12g11040, LOC_Os12g32680, LOC_Os03g14349, LOC_Os06g07180, LOC_Os05g37540, LOC_Os01g43895, LOC_Os01g64050, LOC_Os05g33680, LOC_Os11g47080, LOC_Os07g19520, LOC_Os08g08610, LOC_Os04g52770, LOC_Os02g54910, LOC_Os01g22070, LOC_Os03g06860, LOC_Os01g42100, LOC_Os03g09920,
LOC_Os01g18050, LOC_Os06g35740, LOC_Os06g31520, LOC_Os03g13720, LOC_Os02g29120, LOC_Os11g05460, LOC_Os12g24650, LOC_Os03g14910, LOC_Os02g04970, LOC_Os02g24240, LOC_Os08g41580, LOC_Os10g35320, LOC_Os02g23830, LOC_Os02g13950, LOC_Os08g31360
